L-asparagine biosynthesis in Culicoidibacter larvae

Class: Amino-acid biosynthesis. Proteins placed by automatic annotation (unreviewed entries).

Sub-pathway: L-asparagine from L-aspartate (ammonia route)
Step 1 of 1: aspartate--ammonia ligase (EC 6.3.1.1). Genes: asnA (FEZ08_08060, A0A5R8QAU2)
  L-aspartate + NH4(+) + ATP = L-asparagine + AMP + diphosphate + H(+) [RHEA:11372]
